# Protein modification > glycosylation > N-linked glycosylation > complex N-glycan maturation > class-II glucosidase II heterodimer > subunit alpha

Organism: Saccharum spontaneum
Source: MapMan bin assignment (PLAZA 5.0)

Genes assigned to this bin (3):
- Sspon.01G0037380-1B
- Sspon.01G0057160-1D
- Sspon.01G0037380-2C

Identifier: 18.1.1.6.2.1
Parent bin: Protein modification > glycosylation > N-linked glycosylation > complex N-glycan maturation > class-II glucosidase II heterodimer
